Succinyl-CoA degradation in Baudoinia panamericana UAMH 10762

Class: Ketone metabolism. Proteins placed by automatic annotation (unreviewed entries).

Sub-pathway: acetoacetyl-CoA from succinyl-CoA
Step 1 of 1: 3-oxoacid CoA-transferase (EC 2.8.3.5). Genes: BAUCODRAFT_216969 (M2N4P5)
  a 3-oxo acid + succinyl-CoA = a 3-oxoacyl-CoA + succinate [RHEA:24564]
